Amino acid metabolism > biosynthesis > shikimate family > tryptophan
Cardamine hirsuta, MapMan bin assignment (PLAZA 5.0)

Identifier: 4.1.5.3
Parent bin: Amino acid metabolism > biosynthesis > shikimate family
Child terms with annotated genes: Amino acid metabolism > biosynthesis > shikimate family > tryptophan > anthranilate synthase heterodimer (4); Amino acid metabolism > biosynthesis > shikimate family > tryptophan > anthranilate phosphoribosyltransferase (2); Amino acid metabolism > biosynthesis > shikimate family > tryptophan > phosphoribosyanthranilate isomerase (1); Amino acid metabolism > biosynthesis > shikimate family > tryptophan > indole-3-glycerol phosphate synthase (2); Amino acid metabolism > biosynthesis > shikimate family > tryptophan > tryptophan synthase heterodimer (4)

Amino acid metabolism > biosynthesis > shikimate family > tryptophan > anthranilate synthase heterodimer (4):
- CARHR026340
- CARHR123030
- CARHR165970
- CARHR207540

Amino acid metabolism > biosynthesis > shikimate family > tryptophan > anthranilate phosphoribosyltransferase (2):
CARHR154460, CARHR195080

Amino acid metabolism > biosynthesis > shikimate family > tryptophan > phosphoribosyanthranilate isomerase (1):
CARHR034480

Amino acid metabolism > biosynthesis > shikimate family > tryptophan > indole-3-glycerol phosphate synthase (2):
CARHR184070 CARHR102260

Amino acid metabolism > biosynthesis > shikimate family > tryptophan > tryptophan synthase heterodimer (4):
CARHR164550 CARHR234720 CARHR250900 CARHR268150
